Trehalose biosynthesis in Mycolicibacterium brumae

Class: Glycan biosynthesis. Proteins placed by automatic annotation (unreviewed entries).

Member: trehalose-phosphatase (EC 3.1.3.12). Genes: otsB (CQY22_017040, A0A2G5P563)
  alpha,alpha-trehalose 6-phosphate + H2O = alpha,alpha-trehalose + phosphate [RHEA:23420]
Other members. Genes: treZ (CQY22_018330, A0A2G5P473)
